Protein biosynthesis > ribosome biogenesis > large ribosomal subunit (LSU) > LSU processome > pre-60S ribosomal subunit nuclear assembly > PES-BOP1-WDR12 (PeBoW) complex > component PES
Zea mays, MapMan bin assignment (PLAZA 5.0)

Identifier: 17.1.2.2.1.10.1
Parent bin: Protein biosynthesis > ribosome biogenesis > large ribosomal subunit (LSU) > LSU processome > pre-60S ribosomal subunit nuclear assembly > PES-BOP1-WDR12 (PeBoW) complex

Genes assigned to this bin (2):
- LOC100280505 (uncharacterized LOC100280505)
- Zm00001eb053940
